IMP biosynthesis via de novo pathway in Fusobacterium ulcerans 12-1B

Class: Purine metabolism. Proteins placed by automatic annotation (unreviewed entries).

Sub-pathway: IMP from 5-formamido-1-(5-phospho-D-ribosyl)imidazole-4-carboxamide
Step 1 of 1: IMP cyclohydrolase (EC 3.5.4.10); phosphoribosylaminoimidazolecarboxamide formyltransferase (EC 2.1.2.3). Genes: purH (HMPREF0402_01505, H1PSW2)
  IMP + H2O = 5-formamido-1-(5-phospho-D-ribosyl)imidazole-4-carboxamide [RHEA:18445]
  (6R)-10-formyltetrahydrofolate + 5-amino-1-(5-phospho-beta-D-ribosyl)imidazole-4-carboxamide = 5-formamido-1-(5-phospho-D-ribosyl)imidazole-4-carboxamide + (6S)-5,6,7,8-tetrahydrofolate [RHEA:22192]

Sub-pathway: N(1)-(5-phospho-D-ribosyl)glycinamide from 5-phospho-alpha-D-ribose 1-diphosphate
Step 1 of 2: amidophosphoribosyltransferase (EC 2.4.2.14). Genes: purF (HMPREF0402_01508, H1PSW5)
  5-phospho-beta-D-ribosylamine + L-glutamate + diphosphate = 5-phospho-alpha-D-ribose 1-diphosphate + L-glutamine + H2O [RHEA:14905]
Step 2 of 2: phosphoribosylamine--glycine ligase (EC 6.3.4.13). Genes: purD (HMPREF0402_01504, H1PSW1)
  5-phospho-beta-D-ribosylamine + glycine + ATP = N(1)-(5-phospho-beta-D-ribosyl)glycinamide + ADP + phosphate + H(+) [RHEA:17453]

Sub-pathway: N(2)-formyl-N(1)-(5-phospho-D-ribosyl)glycinamide from N(1)-(5-phospho-D-ribosyl)glycinamide (10-formyl THF route)
Step 1 of 1: phosphoribosylglycinamide formyltransferase 1 (EC 2.1.2.2). Genes: purN (HMPREF0402_01506, H1PSW3)
  N(1)-(5-phospho-beta-D-ribosyl)glycinamide + (6R)-10-formyltetrahydrofolate = N(2)-formyl-N(1)-(5-phospho-beta-D-ribosyl)glycinamide + (6S)-5,6,7,8-tetrahydrofolate + H(+) [RHEA:15053]

Sub-pathway: 5-amino-1-(5-phospho-D-ribosyl)imidazole from N(2)-formyl-N(1)-(5-phospho-D-ribosyl)glycinamide
Step 2 of 2: phosphoribosylformylglycinamidine cyclo-ligase (EC 6.3.3.1). Genes: purM (HMPREF0402_01507, H1PSW4)
  2-formamido-N(1)-(5-O-phospho-beta-D-ribosyl)acetamidine + ATP = 5-amino-1-(5-phospho-beta-D-ribosyl)imidazole + ADP + phosphate + H(+) [RHEA:23032]

Sub-pathway: 5-amino-1-(5-phospho-D-ribosyl)imidazole-4-carboxylate from 5-amino-1-(5-phospho-D-ribosyl)imidazole (N5-CAIR route)
Step 2 of 2: 5-(carboxyamino)imidazole ribonucleotide mutase (EC 5.4.99.18). Genes: purE (HMPREF0402_01510, H1PSW7)
  5-carboxyamino-1-(5-phospho-D-ribosyl)imidazole + H(+) = 5-amino-1-(5-phospho-D-ribosyl)imidazole-4-carboxylate [RHEA:13193]

Sub-pathway: 5-amino-1-(5-phospho-D-ribosyl)imidazole-4-carboxamide from 5-amino-1-(5-phospho-D-ribosyl)imidazole-4-carboxylate
Step 1 of 2: phosphoribosylaminoimidazolesuccinocarboxamide synthase (EC 6.3.2.6). Genes: purC (HMPREF0402_01509, H1PSW6), HMPREF0402_01943 (H1PU50)
  5-amino-1-(5-phospho-D-ribosyl)imidazole-4-carboxylate + L-aspartate + ATP = (2S)-2-[5-amino-1-(5-phospho-beta-D-ribosyl)imidazole-4-carboxamido]succinate + ADP + phosphate + 2 H(+) [RHEA:22628]
Step 2 of 2: adenylosuccinate lyase (EC 4.3.2.2). Genes: HMPREF0402_03339 (H1PY46)
  N(6)-(1,2-dicarboxyethyl)-AMP = fumarate + AMP [RHEA:16853]
  (2S)-2-[5-amino-1-(5-phospho-beta-D-ribosyl)imidazole-4-carboxamido]succinate = 5-amino-1-(5-phospho-beta-D-ribosyl)imidazole-4-carboxamide + fumarate [RHEA:23920]
